AMP biosynthesis via salvage pathway in Novosphingobium umbonatum

Class: Purine metabolism. Proteins placed by automatic annotation (unreviewed entries).

Sub-pathway: AMP from ADP
Step 1 of 1: adenylate kinase (EC 2.7.4.3). Genes: adk (EOE18_15145, A0A3S2Y6Y6)
  AMP + ATP = 2 ADP [RHEA:12973]

Sub-pathway: AMP from adenine
Step 1 of 1: adenine phosphoribosyltransferase (EC 2.4.2.7). Genes: apt (EOE18_13300, A0A3S2X2N0)
  AMP + diphosphate = 5-phospho-alpha-D-ribose 1-diphosphate + adenine [RHEA:16609]
